One subsystem of EMBL GEMs Psychromonas ossibalaenae ATCC BAA 1528 JAMM 0738, a genome-scale metabolic model of Psychromonas ossibalaenae ATCC BAA 1528 JAMM 0738: 11 reactions and 10 genes.
The model file names no subsystems; reactions are grouped by the subsystem or pathway that their identifiers have in BiGG, VMH, KEGG or MetaCyc, so a group may be only a fragment of its pathway.

1. Alkaline phosphatase  Dihydroneopterin, EC 3.1.3.1
   2-Amino-4-hydroxy-6-(erythro-1,2,3-trihydroxypropyl)dihydropteridine triphosphate + 3 H2O => Dihydroneopterin + 2 H+ + 3 Phosphate  (cytosol)
   Genes: WP_019613390.1 or WP_019616891.1

2. Glycolaldehyde dehydrogenase, EC 1.2.1.21
   Glycolaldehyde + H2O + NAD+ => Glycolate + 2 H+ + NADH  (cytosol)

3. 2-amino-4-hydroxy-6-hydroxymethyldihydropteridine diphosphokinase
   ATP + 2 Amino 4 hydroxy 6 hydroxymethyl 7 8 dihydropteridine => AMP + H+ + 2 Amino 4 hydroxy 6 hydroxymethyl 7 8 dihydropteridine diphosphate  (cytosol)
   Genes: WP_019613558.1

4. Dihydropteroate synthase, EC 2.5.1.15
   4-Aminobenzoate + 2 Amino 4 hydroxy 6 hydroxymethyl 7 8 dihydropteridine diphosphate => Dihydropteroate + Diphosphate  (cytosol)
   Genes: WP_019612990.1

5. Methylenetetrahydrofolate dehydrogenase (NADP), EC 1.5.1.5
   5,10-Methylenetetrahydrofolate + NADP+ <=> 5,10-Methenyltetrahydrofolate + NADPH  (cytosol)
   Genes: WP_019613941.1

6. Methenyltetrahydrofolate cyclohydrolase, EC 3.5.4.9
   H2O + 5,10-Methenyltetrahydrofolate <=> 10-Formyltetrahydrofolate + H+  (cytosol)
   Genes: WP_019613941.1

7. Formyltetrahydrofolate deformylase, EC 3.5.1.10
   10-Formyltetrahydrofolate + H2O => Formate + H+ + 5,6,7,8-Tetrahydrofolate  (cytosol)
   Genes: WP_019613034.1 or WP_019616285.1

8. Tetrahydrofolate aminomethyltransferase, EC 2.1.2.10
   H2O + 5,10-Methenyltetrahydrofolate => 5-Formyltetrahydrofolate + H+  (cytosol)
   Genes: WP_019616525.1

9. Aminomethyltransferase, EC 2.1.2.10
   5-Formyltetrahydrofolate + H+ => H2O + 5,10-Methenyltetrahydrofolate  (cytosol)
   Genes: WP_019616437.1

10. 5,10-methylenetetrahydrofolate reductase (NADH), EC 1.5.1.20
   2 H+ + 5,10-Methylenetetrahydrofolate + NADH => 5-Methyltetrahydrofolate + NAD+  (cytosol)
   Genes: WP_019616413.1

11. 5,10-methylenetetrahydrofolate reductase (NADH), EC 1.5.1.20
   H+ + 5,10-Methylenetetrahydrofolate + NADH => 5-Methyltetrahydrofolate + NAD+  (cytosol)
   Genes: WP_019616413.1

Genes: WP_019613390.1, WP_019616891.1, WP_019612990.1, WP_019616437.1, WP_019613034.1, WP_019616285.1, WP_019613558.1, WP_019613941.1, WP_019616413.1, WP_019616525.1

Subsystem: Folate Metabolism